# DNA damage response > DNA repair mechanisms > photoreactivation > class II photolyase (PHR1)

Organism: Galdieria sulphuraria
Source: MapMan bin assignment (Mercator4 X4, Ensembl Plants 39)

Genes assigned to this bin (1):
- Gasu_54670 (deoxyribodipyrimidine photo-lyase)

Identifier: 14.5.1.2
Parent bin: DNA damage response > DNA repair mechanisms > photoreactivation
